A KEGG organism pathway
Organism: Arabidopsis thaliana (thale cress) (Eukaryotes > Plants > Eudicots > Mustard family)

[Interactions and regulation (reference wiring, genes placed by orthology)]
  ABH1 binds CBP20 and LBA1.
  CFIM-25/AT4G25550 [NUDT21] binds AT1G13190 [CPSF6_7]/AT5G55670 [CPSF6_7].
  CLPS3/CLPS5 binds PCFS4 group (PCFS4, AT1G66500 [PCF11], AT2G36480 [PCF11], AT5G43620 [PCF11]).
  The complex of CPSF73-I + CPSF100 + CPSF160 + CPSF30/NUFIP binds the complex of FY + AT5G14530 [WDR82]/AT5G66240 [WDR82] + TOPP3 group (TOPP3, TOPP1, TOPP4, TOPP9, TOPP5, TOPP7, TOPP8, TOPP6, TOPP2) + AT1G73820 [SSU72].
  ESP4/AT1G27595 [SYMPK] binds the complex of AT5G60940 [CSTF1] + CSTF64 + CSTF77.
  RBP1 group (RBP1, AT2G33410 [MSI], AT3G07810 [MSI], AT4G14300 [MSI], AT4G26650 [MSI], AT4G36960 [MSI], AT5G47620 [MSI], AT5G55550 [MSI]) binds PAB3 group (PAB3, PAB1, PAB8, PAB5, PAB4, PAB7, PAB6, PSRP2, PAB2).
  ERF1-2/ERF1-3/ERF1-1 binds the complex of LBA1 + AT2G39260 [UPF2] + UPF3.
  The complex of LBA1 + AT2G39260 [UPF2] + UPF3 binds AT1G18070 [ERF3].
  AT1G18070 [ERF3] binds PAB3 group.
  SMG7 binds LBA1.
  AT5G10630 [HBS1] binds PEL1/AT3G58390 [PELO].

[Genes]
  MAGO (AT1G02140): mago nashi family protein [K12877]
  AT1G03960: Calcium-binding EF hand family protein [K11583]
  PP2A-2 (AT1G10430): protein phosphatase 2A-2 [K04382; EC 3.1.3.16]
  PYM (AT1G11400): partner of Y14-MAGO [K14294]
  ERF1-2 (AT1G12920): eukaryotic release factor 1-2 [K03265]
  GLE1 (AT1G13120): nucleoporin GLE1-like protein [K18723]
  AT1G13190: RNA-binding (RRM/RBD/RNP motifs) family protein [K14398]
  PP2AA3 (AT1G13320): protein phosphatase 2A subunit A3 [K03456]
  AT1G13460: Protein phosphatase 2A regulatory B subunit family protein [K11584]
  AT1G15200: protein-protein interaction regulator family protein [K13114]
  SR45 (AT1G16610): arginine/serine-rich 45 [K14325]
  ATB_BETA (AT1G17720): Protein phosphatase 2A, regulatory subunit PR55 [K04354]
  CSTF77 (AT1G17760): Tetratricopeptide repeat (TPR)-like superfamily protein [K14408]
  PAPS1 (AT1G17980): poly(A) polymerase 1 [K14376; EC 2.7.7.19]
  AT1G18070: Translation elongation factor EF1A/initiation factor IF2gamma family protein [K03267]
  PAB3 (AT1G22760): poly(A) binding protein 3 [K13126]
  RCN1 (AT1G25490): ARM repeat superfamily protein [K03456]
  AT1G27595: symplekin [K06100]
  CPSF30 (AT1G30460): cleavage and polyadenylation specificity factor 30 [K14404]
  UPF3 (AT1G33980): Smg-4/UPF3 family protein [K14328]
  PAB1 (AT1G34140): poly(A) binding protein 1 [K13126]
  PAB8 (AT1G49760): poly(A) binding protein 8 [K13126]
  AT1G51380: DEA(D/H)-box RNA helicase family protein [K13025; EC 5.6.2.7]
  Y14 (AT1G51510): RNA-binding (RRM/RBD/RNP motifs) family protein [K12876]
  B_ALPHA (AT1G51690): protein phosphatase 2A 55 kDa regulatory subunit B alpha isoform [K04354]
  AT1G54450: Calcium-binding EF-hand family protein [K11583]
  RBP1 (AT1G58470): RNA-binding protein 1 [K14411]
  PP2A-1 (AT1G59830): protein phosphatase 2A-2 [K04382; EC 3.1.3.16]
  CPSF73-I (AT1G61010): cleavage and polyadenylation specificity factor 73-I [K14403; EC 3.1.27.-]
  TOPP3 (AT1G64040): type one serine/threonine protein phosphatase 3 [K06269; EC 3.1.3.16]
  AT1G66260: RNA-binding (RRM/RBD/RNP motifs) family protein [K12881]
  AT1G66500: Pre-mRNA cleavage complex II [K14400]
  PP2A (AT1G69960): serine/threonine protein phosphatase 2A [K04382; EC 3.1.3.16]
  PAB5 (AT1G71770): poly(A)-binding protein 5 [K13126]
  CSTF64 (AT1G71800): cleavage stimulating factor 64 [K14407]
  AT1G73820: Ssu72-like family protein [K15544; EC 3.1.3.16]
  ABH1 (AT2G13540): ARM repeat superfamily protein [K12882]
  PAB4 (AT2G23350): poly(A) binding protein 4 [K13126]
  PAPS2 (AT2G25850): poly(A) polymerase 2 [K14376; EC 2.7.7.19]
  AT2G29210: splicing factor PWI domain-containing protein [K13171]
  TOPP1 (AT2G29400): type one protein phosphatase 1 [K06269; EC 3.1.3.16]
  AT2G33410: RNA-binding (RRM/RBD/RNP motifs) family protein [K14411]
  AT2G36480: pre-mRNA cleavage complex 2 Pcf11-like protein [K14400]
  PAB7 (AT2G36660): poly(A) binding protein 7 [K13126]
  AT2G39260: regulator of nonsense transcripts UPF2 [K14327]
  TOPP4 (AT2G39840): type one serine/threonine protein phosphatase 4 [K06269; EC 3.1.3.16]
  PP2A-3 (AT2G42500): protein phosphatase 2A-3 [K04382; EC 3.1.3.16]
  SAP18 (AT2G45640): SIN3 associated polypeptide P18 [K14324]
  CLPS3 (AT3G04680): CLP-similar protein 3 [K14399; EC 2.7.1.78]
  TOPP9 (AT3G05580): Calcineurin-like metallo-phosphoesterase superfamily protein [K06269; EC 3.1.3.16]
  PAPS3 (AT3G06560): poly(A) polymerase 3 [K14376; EC 2.7.7.19]
  AT3G07810: RNA-binding (RRM/RBD/RNP motifs) family protein [K14411]
  AT3G09100: mRNA capping enzyme family protein [K13917; EC 2.7.7.50, 3.6.1.74]
  ATB'_BETA (AT3G09880): Protein phosphatase 2A regulatory B subunit family protein [K11584]
  PAB6 (AT3G16380): poly(A) binding protein 6 [K13126]
  EIF4A-III (AT3G19760): eukaryotic initiation factor 4A-III [K13025; EC 5.6.2.7]
  AT3G20650: mRNA capping enzyme family protein [K00565; EC 2.1.1.56]
  AT3G21650: Protein phosphatase 2A regulatory B subunit family protein [K11584]
  PP2AA2 (AT3G25800): protein phosphatase 2A subunit A2 [K03456]
  AT3G26020: Protein phosphatase 2A regulatory B subunit family protein [K11584]
  ATB'_DELTA (AT3G26030): serine/threonine protein phosphatase 2A 55 kDa regulatory subunit B prime delta [K11584]
  ERF1-3 (AT3G26618): eukaryotic release factor 1-3 [K03265]
  TOPP5 (AT3G46820): type one serine/threonine protein phosphatase 5 [K06269; EC 3.1.3.16]
  PSRP2 (AT3G52150): RNA-binding (RRM/RBD/RNP motifs) family protein [K13126]
  AT3G52210: S-adenosyl-L-methionine-dependent methyltransferases superfamily protein [K00565; EC 2.1.1.56]
  LOS4 (AT3G53110): P-loop containing nucleoside triphosphate hydrolases superfamily protein [K18655; EC 5.6.2.7]
  AT3G54930: Protein phosphatase 2A regulatory B subunit family protein [K11584]
  AT3G58390: Eukaryotic release factor 1 (eRF1) family protein [K06965]
  PP2A-4 (AT3G58500): protein phosphatase 2A-4 [K04382; EC 3.1.3.16]
  PCFS4 (AT4G04885): PCF11P-similar protein 4 [K14400]
  TOPP7 (AT4G11240): Calcineurin-like metallo-phosphoesterase superfamily protein [K06269; EC 3.1.3.16]
  AT4G14300: RNA-binding (RRM/RBD/RNP motifs) family protein [K14411]
  ATB'_GAMMA (AT4G15415): Protein phosphatase 2A regulatory B subunit family protein [K11584]
  AT4G25550: Cleavage/polyadenylation specificity factor, 25kDa subunit [K14397]
  AT4G26650: RNA-binding (RRM/RBD/RNP motifs) family protein [K14411]
  PEL1 (AT4G27650): Eukaryotic release factor 1 (eRF1) family protein [K06965]
  CFIM-25 (AT4G29820): homolog of CFIM-25 [K14397]
  nPAP (AT4G32850): nuclear poly(a) polymerase [K14376; EC 2.7.7.19]
  PAB2 (AT4G34110): poly(A) binding protein 2 [K13126]
  AT4G36960: RNA-binding (RRM/RBD/RNP motifs) family protein [K14411]
  AT4G39680: SAP domain-containing protein [K12875]
  AT5G01290: mRNA capping enzyme family protein [K13917; EC 2.7.7.50, 3.6.1.74]
  ESP4 (AT5G01400): HEAT repeat-containing protein [K06100]
  AT5G02530: RNA-binding (RRM/RBD/RNP motifs) family protein [K12881]
  ATB'_ALPHA (AT5G03470): Protein phosphatase 2A regulatory B subunit family protein [K11584]
  AT5G10350: RNA-binding (RRM/RBD/RNP motifs) family protein [K14396]
  AT5G10630: Translation elongation factor EF1A/initiation factor IF2gamma family protein [K14416]
  UAP56a (AT5G11170): DEAD/DEAH box RNA helicase family protein [K12812; EC 5.6.2.7]
  UAP56b (AT5G11200): DEAD/DEAH box RNA helicase family protein [K12812; EC 5.6.2.7]
  FY (AT5G13480): Transducin/WD40 repeat-like superfamily protein [K15542]
  AT5G14530: Transducin/WD40 repeat-like superfamily protein [K14962]
  NUFIP (AT5G18440): GATA zinc finger protein [K14404]
  FASS (AT5G18580): tonneau 2 (TON2) [K11583]
  SMG7 (AT5G19400): Telomerase activating protein Est1 [K14409]
  CPSF100 (AT5G23880): cleavage and polyadenylation specificity factor 100 [K14402]
  AT5G25510: Protein phosphatase 2A regulatory B subunit family protein [K11584]
  TOPP8 (AT5G27840): Calcineurin-like metallo-phosphoesterase superfamily protein [K06269; EC 3.1.3.16]
  AT5G28210: mRNA capping enzyme family protein [K13917; EC 2.7.7.50, 3.6.1.74]
  AT5G28850: Calcium-binding EF-hand family protein [K11583]
  AT5G28900: Calcium-binding EF-hand family protein [K11583]
  ALY4 (AT5G37720): ALWAYS EARLY 4 [K12881]
  CLPS5 (AT5G39930): CLP1-similar protein 5 [K14399; EC 2.7.1.78]
  TOPP6 (AT5G43380): type one serine/threonine protein phosphatase 6 [K06269; EC 3.1.3.16]
  AT5G43620: Pre-mRNA cleavage complex II [K14400]
  AT5G44090: Calcium-binding EF-hand family protein [K11583]
  CBP20 (AT5G44200): CAP-binding protein 20 [K12883]
  LBA1 (AT5G47010): RNA helicase [K14326; EC 5.6.2.5, 5.6.2.3]
  AT5G47620: RNA-binding (RRM/RBD/RNP motifs) family protein [K14411]
  ERF1-1 (AT5G47880): eukaryotic release factor 1-1 [K03265]
  PABN1 (AT5G51120): polyadenylate-binding protein 1 [K14396]
  CPSF160 (AT5G51660): cleavage and polyadenylation specificity factor 160 [K14401]
  AT5G55550: RNA-binding (RRM/RBD/RNP motifs) family protein [K14411]
  AT5G55670: RNA-binding (RRM/RBD/RNP motifs) family protein [K14398]
  TAF15b (AT5G58470): TBP-associated factor 15B [K13098]
  TOPP2 (AT5G59160): type one serine/threonine protein phosphatase 2 [K06269; EC 3.1.3.16]
  AT5G59950: RNA-binding (RRM/RBD/RNP motifs) family protein [K12881]
  AT5G60940: Transducin/WD40 repeat-like superfamily protein [K14406]
  AT5G65260: RNA-binding (RRM/RBD/RNP motifs) family protein [K14396]
  AT5G66240: Transducin/WD40 repeat-like superfamily protein [K14962]

Name of this pathway: mRNA surveillance pathway - Arabidopsis thaliana (thale cress)
KEGG pathway ath03015
Class: Genetic Information Processing > Translation

The mRNA surveillance pathway is a quality control mechanism that detects and degrades abnormal mRNAs. These pathways include nonsense-mediated mRNA decay (NMD), nonstop mRNA decay (NSD), and no-go decay (NGD). NMD is a mechanism that eliminates mRNAs containing premature translation-termination codons (PTCs). In vertebrates, PTCs trigger efficient NMD when located upstream of an exon junction complex (EJC). Upf3, together with Upf1 and Upf2, may signal the presence of the PTC to the 5'end of the transcript, resulting in decapping and rapid exonucleolytic digestion of the mRNA. In the NSD pathway, which targets mRNAs lacking termination codons, the ribosome is believed to translate through the 3' untranslated region and stall at the end of the poly(A) tail. NSD involves an eRF3-like protein, Ski7p, which is hypothesized to bind the empty A site of the ribosome and recruit the exosome to degrade the mRNA from the 3' end. NGD targets mRNAs with stalls in translation elongation for endonucleolytic cleavage in a process involving the Dom34 and Hbs1 proteins.

[Related pathways]
  Nucleocytoplasmic transport; RNA degradation; Spliceosome

[References]
  Maquat LE. Nonsense-mediated mRNA decay: splicing, translation and mRNP dynamics. Nat Rev Mol Cell Biol 5:89-99 (2004) doi:10.1038/nrm1310
  Amrani N et al. Early nonsense: mRNA decay solves a translational problem. Nat Rev Mol Cell Biol 7:415-25 (2006) doi:10.1038/nrm1942
  Eulalio A et al. P bodies: at the crossroads of post-transcriptional pathways. Nat Rev Mol Cell Biol 8:9-22 (2007) doi:10.1038/nrm2080
  Mandel CR et al. Protein factors in pre-mRNA 3'-end processing. Cell Mol Life Sci 65:1099-122 (2008) doi:10.1007/s00018-007-7474-3
  Clement SL and Lykke-Andersen J. No mercy for messages that mess with the ribosome. Nat Struct Mol Biol 13:299-301 (2006) doi:10.1038/nsmb0406-299
